Organism: Aurantimonas manganoxydans SI85-9A1. Proteins placed by automatic annotation (unreviewed entries).

Other members. Genes: lspA (SI859A1_03245, Q1YFD6), lspA (SI859A1_01266, Q1YJ54)

Pathway: lipoprotein biosynthesis (signal peptide cleavage) (protein modification) in Aurantimonas manganoxydans SI85-9A1.
